Glycolysis in Candidatus Chromulinivorax destructor SeV1

Genome GCF_003366055.1 (Other_Bacteria); 4 of 18 orthologous groups present.

- TpiA, Triosephosphate isomerase (COG0149; EC 5.3.1.1): C0J27_RS03710 (WP_115585839.1, 258 aa)
  D-glyceraldehyde 3-phosphate = dihydroxyacetone phosphate
- GapA, Glyceraldehyde-3-phosphate dehydrogenase (COG0057; EC 1.2.1.12): C0J27_RS01545 (WP_252120579.1, 335 aa)
  D-glyceraldehyde 3-phosphate + phosphate + NAD(+) = (2R)-3-phospho-glyceroyl phosphate + NADH + H(+)
- GpmI, Phosphoglycerate mutase, BPG-independent (COG0696; EC 5.4.2.12): C0J27_RS02675 (WP_162801743.1, 490 aa)
  (2R)-2-phosphoglycerate = (2R)-3-phosphoglycerate
- Eno, Enolase (COG0148; EC 4.2.1.11): C0J27_RS03765 (WP_115585850.1, 412 aa)
  (2R)-2-phosphoglycerate = phosphoenolpyruvate + H2O
Not found in this genome: Glk (COG0837), Hxk (COG5026), Pgi (COG0166), OxdD (COG2140), PfkA (COG0205), RbsK (COG0524), Pfk2 (COG4809), Fba (COG0191), Fba1 (COG3588), FbaB (COG1830), Pgk (COG0126), GpmA (COG0588), ApgM (COG3635), PykF (COG0469)
